Pathway: Efferocytosis - Sugiyamaella lignohabitans
KEGG pathway slb04148
Organism: Sugiyamaella lignohabitans (Eukaryotes > Fungi > Ascomycetes > Dipodascomycetes)
The steps and any description are KEGG's general ones. This genome's genes are matched to them by orthology.
Class: Cellular Processes > Transport and catabolism

Interactions and regulation (reference wiring, genes placed by orthology):
- Key: -> activation, -| inhibition, => induced expression, =| repressed expression, --- binding, -+- dissociation, ..> indirect effect, -/- lost interaction, ... state change.
- DRS2 --- CDC50
- DRS2 ... Phosphatidylserine
- VPS21 --- VPS3 group (VPS3, VPS8, PEP5, VPS16, PEP3, VPS33)
- PPS1 -| FUS3
- RTC2/YPQ2 ... L-Arginine
- PEP5 group (PEP5, VPS16, PEP3, VPS33, VAM6, VPS41) --- YPT7

Genes:
- LCB4 (AWJ20_3638): sphinganine kinase LCB4 [K04718; EC 2.7.1.91]
- FUS3 (AWJ20_4514): mitogen-activated serine/threonine-protein kinase FUS3 [K04371; EC 2.7.11.24]
- HOG1 (AWJ20_3640): mitogen-activated protein kinase HOG1 [K04441; EC 2.7.11.24]
- PPS1 (AWJ20_3173): tyrosine/serine/threonine protein phosphatase PPS1 [K04459; EC 3.1.3.16, 3.1.3.48]
- DRS2 (AWJ20_4638): aminophospholipid-translocating P4-type ATPase DRS2 [K14802; EC 7.6.2.1]
- DRS2 (AWJ20_4639): aminophospholipid-translocating P4-type ATPase DRS2 [K14802; EC 7.6.2.1]
- CDC50 (AWJ20_2169): aminophospholipid translocase regulatory protein CDC50 [K26935]
- CDC42 (AWJ20_2632): Rho family GTPase CDC42 [K04392]
- VPS21 (AWJ20_2261): Rab family GTPase VPS21 [K07888, K07889]
- VPS3 (AWJ20_3820): CORVET complex subunit VPS3 [K20177]
- VPS8 (AWJ20_509): CORVET complex membrane-binding subunit VPS8 [K20178]
- PEP5 (AWJ20_3972): tethering complex subunit PEP5 [K20179]
- VPS16 (AWJ20_2996): tethering complex subunit VPS16 [K20180]
- PEP3 (AWJ20_2989): tethering complex subunit PEP3 [K20181]
- VPS33 (AWJ20_1338): tethering complex ATP-binding subunit VPS33 [K20182]
- VAM6 (AWJ20_851): Vam6p [K20183]
- VPS41 (AWJ20_3650): Vps41p [K20184]
- YPT7 (AWJ20_3779): Rab family GTPase YPT7 [K07897; EC 3.6.5.2]
- RTC2 (AWJ20_2074): Rtc2p [K23678]
- YPQ2 (AWJ20_4295): Ypq2p [K23678]
- YPQ2 (AWJ20_5310): Ypq2p [K23678]
- CAR1 (AWJ20_4675): arginase [K01476; EC 3.5.3.1]
- SPE1 (AWJ20_1387): ornithine decarboxylase SPE1 [K01581; EC 4.1.1.17]
- RIP1 (AWJ20_3707): ubiquinol--cytochrome-c reductase catalytic subunit RIP1 [K00411; EC 7.1.1.8]
- TGL1 (AWJ20_1457): Tgl1p [K01052; EC 3.1.1.13]

Compounds on the reference map, across all species:
ATP; NAD+; S-Adenosyl-L-methionine; D-Glucose; L-Arginine; L-Methionine; UTP; L-Ornithine; Putrescine; Fatty acid; (S)-Lactate; Cholesterol; Prostaglandin E2; Cholesterol ester; Phosphatidylserine; 1-Acyl-sn-glycero-3-phosphocholine; Sphingosine 1-phosphate; Lipoxin A4; 25-Hydroxycholesterol; Cholest-5-ene-3beta,26-diol; Resolvin D1

Related pathways:
- Glycolysis / Gluconeogenesis; Phagosome
